# Protein biosynthesis > translation initiation > mRNA loading

Organism: Musa acuminata
Source: MapMan bin assignment (PLAZA 5.0)

Protein biosynthesis > translation initiation > mRNA loading > mRNA unwinding factor (eIF4A) (7):
Ma02_g21330, Ma05_g06180, Ma06_g03460, Ma07_g21170, Ma08_g25490, Ma10_g00300, Ma10_g30980

Protein biosynthesis > translation initiation > mRNA loading > mRNA unwinding factor (eIF4B) (3):
Ma05_g27840 Ma11_g13710 Ma11_g24990

Protein biosynthesis > translation initiation > mRNA loading > eIF4F mRNA unwinding complex (8):
Ma02_g20120 Ma03_g02430 Ma04_g12830 Ma05_g12700 Ma08_g15430 Ma11_g00200 Ma11_g16290 Ma11_g21440

Protein biosynthesis > translation initiation > mRNA loading > eIF-iso4F unwinding complex (7):
Ma04_g31560, Ma03_g29330, Ma01_g09180, Ma03_g13140, Ma04_g12760, Ma05_g12700, Ma09_g23240

Protein biosynthesis > translation initiation > mRNA loading > mRNA poly-A-tail binding factor (PABP) (9):
Ma04_g26910, Ma08_g24990, Ma07_g05510, Ma04_g09880, Ma04_g00800, Ma05_g27190, Ma06_g24770, Ma09_g10490, Ma09_g00960

Protein biosynthesis > translation initiation > mRNA loading > RNA-cap-binding factor (4EHP) (2):
Ma03_g30810 Ma04_g11090

Identifier: 17.4.2
Parent bin: Protein biosynthesis > translation initiation
Child terms with annotated genes: Protein biosynthesis > translation initiation > mRNA loading > mRNA unwinding factor (eIF4A) (7); Protein biosynthesis > translation initiation > mRNA loading > mRNA unwinding factor (eIF4B) (3); Protein biosynthesis > translation initiation > mRNA loading > eIF4F mRNA unwinding complex (8); Protein biosynthesis > translation initiation > mRNA loading > eIF-iso4F unwinding complex (7); Protein biosynthesis > translation initiation > mRNA loading > mRNA poly-A-tail binding factor (PABP) (9); Protein biosynthesis > translation initiation > mRNA loading > RNA-cap-binding factor (4EHP) (2)
